Biotin metabolism in Eubacterium limosum DSM 20543
Subsystem of AGORA2 Eubacterium limosum DSM 20543, a genome-scale metabolic model of Eubacterium limosum DSM 20543, version 2.01. It holds 3 reactions and 6 genes.

1. biotin-carboxyl-carrier-protein:carbon-dioxide ligase (ADP-forming) (BTNCLi)
   Holocarboxylase (biotin covalent bound to Lys residue of apoC) + ATP + Bicarbonate -> ADP + Carboxybiotin-carboxyl-carrier protein + H+ + phosphate  (cytosol)
   Genes: accC and unknown gene and B2M23_RS06085 and accB

2. dethiobiotin synthase (DBTS), EC 6.3.3.3
   ATP + CO2 + 7,8-Diaminononanoate -> ADP + Dethiobiotin + 3 H+ + phosphate  (cytosol)
   Genes: bioD

3. Biotin synthase (BTS4), EC 2.8.1.6
   S-Adenosyl-L-methionine + Dethiobiotin + Sulfur -> Biotin + 5-Deoxyadenosine + H+ + L-methionine  (cytosol)
   Genes: B2M23_RS13050 or bioB

Genes: accC, B2M23_RS06085, accB, B2M23_RS13050, bioB, bioD